Organism: Bifidobacterium apousia. Proteins placed by automatic annotation (unreviewed entries).

Member: UDP-N-acetylglucosamine diphosphorylase (EC 2.7.7.23); glucosamine-1-phosphate N-acetyltransferase (EC 2.3.1.157). Genes: glmU (FPK30_08005, A0A556R161)
  N-acetyl-alpha-D-glucosamine 1-phosphate + UTP + H(+) = UDP-N-acetyl-alpha-D-glucosamine + diphosphate [RHEA:13509]
  alpha-D-glucosamine 1-phosphate + acetyl-CoA = N-acetyl-alpha-D-glucosamine 1-phosphate + CoA + H(+) [RHEA:13725]

Pathway: LPS lipid A biosynthesis (bacterial outer membrane biogenesis) in Bifidobacterium apousia.
